Methionine biosynthesis in Mycobacterium marinum M

Genome GCF_000018345.1 (Actinomycetota); 8 of 10 orthologous groups present.

- ThrA, Homoserine dehydrogenase (COG0460; EC 1.1.1.3): MMAR_RS20530 (WP_012395684.1, 441 aa)
- MetC, Cystathionine gamma-synthase (COG0626; EC 2.5.1.48): MMAR_RS03390 (WP_180338837.1, 406 aa), MMAR_RS21960 (WP_012395946.1, 388 aa)
- MET2, Homoserine O-acetyltransferase (COG2021; EC 2.3.1.31): MMAR_RS05860 (WP_012393064.1, 379 aa)
- MET17, O-acetylhomoserine sulfhydrylase (COG2873; EC 2.5.1.49): MMAR_RS05865 (WP_012393065.1, 449 aa)
- MetE, Methionine synthase II (cobalamin-independent) (COG0620; EC 2.1.1.14): MMAR_RS08370 (WP_012393513.1, 337 aa), MMAR_RS21665 (WP_012395892.1, 763 aa)
- MetH1, Methionine synthase I (cobalamin-dependent), methyltransferase domain (COG0646; EC 2.1.1.13): MMAR_RS24185 (WP_181013088.1, 1246 aa)
- MetH2, Methionine synthase I, cobalamin-binding domain (COG1410; EC 2.1.1.13): MMAR_RS24185 (WP_181013088.1, 1246 aa)
- MetK, S-adenosylmethionine synthetase (COG0192; EC 2.5.1.6): MMAR_RS10980 (WP_012393969.1, 403 aa)
Not found in this genome: MetA (COG1897), MetK2 (COG1812)
